Target: TRMT61B
Organism: Homo sapiens
Evidence: text mining, prediction, high-throughput screens or automatic expansion of pathway diagrams; not curated as such by hand
Identifier: Q9BVS5
Protein name: tRNA (adenine(58)-N(1))-methyltransferase, mitochondrial

Text-mined or predicted regulation:
1. Transcription factors without a cited paper, each regulates transcription of TRMT61B: ATF3, NR3C1, SRF [ENCODE-proximal]; CEBPA, E2F4, EGR1, ETS1, FOS, FOXP1, HNF4A [PAZAR, DoRothEA confidence D]